Insulin resistance - Suncus etruscus (white-toothed pygmy shrew)
KEGG pathway setr04931
Organism: Suncus etruscus (white-toothed pygmy shrew) (Eukaryotes > Animals > Mammals > Eulipotyphla)
Derived from the reference map by orthology, which does not show that the pathway is active here.
Class: Human Diseases > Endocrine and metabolic disease

Insulin resistance is a condition where cells become resistant to the effects of insulin. It is often found in people with health disorders, including obesity, type 2 diabetes mellitus, non-alcoholic fatty liver disease, and cardiovascular diseases. In this diagram multiple mechanisms underlying insulin resistance are shown: (a) increased phosphorylation of IRS (insulin receptor substrate) protein through serine/threonine kinases, such as JNK1 and IKKB, and protein kinase C, (b) increased IRS-1 proteasome degradation via mTOR signaling pathway, (c) decreased activation of signaling molecules including PI3K and AKT, (d) increase in activity of phosphatases including PTPs, PTEN, and PP2A. Regulatory actions such as oxidative stress, mitochondrial dysfunction, accumulation of intracellular lipid derivatives (diacylglycrol and ceramides), and inflammation (via IL-6 and TNFA) contribute to these mechanisms. Consequently, insulin resistance causes reduced GLUT4 translocation, resulting in glucose takeup and glycogen synthesis in skeletal muscle as well as increased hepatic gluconeogenesis and decreased glycogen synthesis in liver. At the bottom of the diagram, interplay between O-GlcNAcylation and serine/threonine phosphorylation is shown. Studies suggested that elevated O-GlcNAc level was correlated to high glucose-induced insulin resistance. Donor UDP-GlcNAc is induced through hexosamine biosynthesis pathway and added to proteins by O-GlcNAc transferase. Elevation of O-GlcNAc modification alters phosphorylation and function of key insulin signaling proteins including IRS-1, PI3K, PDK1, Akt and other transcription factor and cofactors, resulting in the attenuation of insulin signaling cascade.

## Interactions and regulation (reference wiring, genes placed by orthology)
PTPN1 group (PTPN1, PTPN11, PTPRF, 126002199 [PTPN11]) inhibits INSR.
PTPN1 group inhibits IRS1 by dephosphorylation.
INSR activates IRS1 by phosphorylation.
IRS1 activates PIK3CD group (PIK3CD, PIK3CB, PIK3CA, PIK3R1, PIK3R3, PIK3R2).
PIK3CD group activates PRKCZ.
INS indirectly activates RPS6KA3/RPS6KA1/RPS6KA2.
INS activates INSR.
RPS6KA3/RPS6KA1/RPS6KA2 activates PPP1CA group (PPP1CA, PPP1CB, PPP1CC, PPP1R3C, PPP1R3E, PPP1R3B, PPP1R3D, PPP1R3A) by phosphorylation.
PPP1CA group activates GYS2/GYS1 by dephosphorylation.
GYS2/GYS1 activates Starch.
STAT3 induces expression of SOCS3.
SOCS3 indirectly inhibits IRS1.
PRKCB inhibits INSR by phosphorylation.
MTOR activates RPS6KB1/RPS6KB2 by phosphorylation.
RPS6KB1/RPS6KB2 inhibits IRS1 by phosphorylation.
GSK3B inhibits GYS2/GYS1 by phosphorylation.
TRIB3 inhibits AKT3/AKT2/AKT1.
PRKAA1 group (PRKAA1, PRKAA2, PRKAB2, PRKAB1, PRKAG3, PRKAG2, PRKAG1) inhibits ACACB by phosphorylation.
Malonyl-CoA inhibits CPT1B.
SOCS3 acts indirectly on SREBF1.
SOCS3 inhibits IRS1 and IRS2.
SREBF1 indirectly inhibits IRS2.
IRS2 activates PIK3CD group.
IRS1 activates PIK3CD group.
N-Acylsphingosine activates PRKCQ/PRKCB/PRKCD and PTPA.
PRKCQ/PRKCB/PRKCD inhibits IRS1 by phosphorylation.
PTPA inhibits AKT3/AKT2/AKT1 by dephosphorylation.
INS indirectly activates NR1H3/NR1H2 and SREBF1.
INSR activates IRS2 by phosphorylation.
NR1H3/NR1H2 indirectly activates SREBF1.
SREBF1 induces expression of ACACB.
PPP1CA group indirectly inhibits PYGL/PYGB/PYGM by dephosphorylation.
PYGL/PYGB/PYGM indirectly activates D-Glucose.
D-Fructose acts indirectly on PPARGC1B.
D-Fructose indirectly activates MLXIP/MLX/MLXIPL.
PPARGC1B activates SREBF1 and MLXIP/MLX/MLXIPL.
MLXIP/MLX/MLXIPL induces expression of ACACB.
D-Glucose acts indirectly on PTPA.
PTPA activates MLXIP/MLX/MLXIPL by dephosphorylation.
PPARGC1A activates PPARA.
PPARA activates TRIB3.
FOXO1 induces expression of PCK2/PCK1 and G6PC1/G6PC2/G6PC3.
G6PC1/G6PC2/G6PC3 indirectly activates D-Glucose.
PCK2/PCK1 indirectly activates D-Glucose.
Malonyl-CoA inhibits CPT1A.
Diacylglycerol activates PRKCE and IKBKB.
PRKCE activates MAPK9/MAPK10/MAPK8.
PRKCE inhibits INSR by phosphorylation.
MAPK9/MAPK10/MAPK8 inhibits IRS2 by phosphorylation.
INSR activates OGT by phosphorylation.
IRS1 activates PIK3CD group by phosphorylation.
PIK3CD group activates Phosphatidylinositol-3,4,5-trisphosphate.
Phosphatidylinositol-3,4,5-trisphosphate activates PDPK1.
PDPK1 activates AKT3/AKT2/AKT1 by phosphorylation.
AKT3/AKT2/AKT1 activates NOS3 by phosphorylation.
AKT3/AKT2/AKT1 inhibits GSK3B and FOXO1 by phosphorylation.
NOS3 activates Nitric oxide.
GYS2/GYS1 glycosylates OGT.
GYS2/GYS1 activates (Gal)3 (GlcNAc)4 (Man)3.
OGT inhibits IRS1, PIK3CD group, PDPK1 and AKT3/AKT2/AKT1 by glycosylation.
OGT glycosylates NOS3, GSK3B, NR1H3/NR1H2 and MLXIP/MLX/MLXIPL.
PTEN inhibits Phosphatidylinositol-3,4,5-trisphosphate by dephosphorylation.
OGA indirectly inhibits OGT.
Nitric oxide inhibits IRS1.
TNF activates TNFRSF1A.
TNFRSF1A indirectly activates MAPK9/MAPK10/MAPK8 and IKBKB.
IKBKB phosphorylates NFKBIA.
IKBKB inhibits IRS1 by phosphorylation.
NFKBIA dissociates from NFKB1/RELA.
NFKB1/RELA indirectly activates NOS3.
NFKB1/RELA induces expression of TNF.
NOS3 indirectly activates Nitric oxide.
MAPK9/MAPK10/MAPK8 inhibits IRS1 by phosphorylation.
IKBKB inhibits IRS2 by phosphorylation.
OGT glycosylates CRTC2 and FOXO1.
CRTC2 activates CREB1 group (CREB1, CREB3, CREB3L2, CREB3L1, CREB3L4, CREB3L3, CREB5).
CREB1 group indirectly activates PPARGC1A.
PPARGC1A activates OGT.

## Genes
PYGL (125999093): glycogen phosphorylase, liver form [K00688; EC 2.4.1.1]
PYGB (126018106): glycogen phosphorylase, brain form [K00688; EC 2.4.1.1]
PYGM (126019020): glycogen phosphorylase, muscle form [K00688; EC 2.4.1.1]
GYS2 (126022855): LOW QUALITY PROTEIN: glycogen [starch] synthase, liver [K00693; EC 2.4.1.11]
GYS1 (126027190): glycogen [starch] synthase, muscle [K00693; EC 2.4.1.11]
GFPT2 (126015753): glutamine--fructose-6-phosphate aminotransferase [isomerizing] 2 [K00820; EC 2.6.1.16]
GFPT1 (126024615): glutamine--fructose-6-phosphate aminotransferase [isomerizing] 1 isoform X1 [K00820; EC 2.6.1.16]
PIK3CD (126011501): phosphatidylinositol 4,5-bisphosphate 3-kinase catalytic subunit delta isoform [K00922; EC 2.7.1.153]
PIK3CB (126012035): phosphatidylinositol 4,5-bisphosphate 3-kinase catalytic subunit beta isoform [K00922; EC 2.7.1.153]
PIK3CA (126012036): phosphatidylinositol 4,5-bisphosphate 3-kinase catalytic subunit alpha isoform [K00922; EC 2.7.1.153]
G6PC1 (126000890): LOW QUALITY PROTEIN: glucose-6-phosphatase catalytic subunit 1 [K01084; EC 3.1.3.9]
G6PC2 (126009115): glucose-6-phosphatase 2 isoform X1 [K01084; EC 3.1.3.9]
G6PC3 (126018615): glucose-6-phosphatase 3 [K01084; EC 3.1.3.9]
PTEN (125995101): phosphatidylinositol 3,4,5-trisphosphate 3-phosphatase and dual-specificity protein phosphatase PTEN [K01110; EC 3.1.3.16, 3.1.3.48, 3.1.3.67]
PCK2 (126001919): phosphoenolpyruvate carboxykinase [GTP], mitochondrial [K01596; EC 4.1.1.32]
PCK1 (126013306): phosphoenolpyruvate carboxykinase, cytosolic [GTP] [K01596; EC 4.1.1.32]
ACACB (126031109): acetyl-CoA carboxylase 2 [K01946; EC 6.4.1.2, 6.3.4.14, 2.1.3.15]
NFKB1 (126027544): nuclear factor NF-kappa-B p105 subunit [K02580]
PIK3R1 (126001552): LOW QUALITY PROTEIN: phosphatidylinositol 3-kinase regulatory subunit alpha [K02649]
PIK3R3 (126011086): phosphatidylinositol 3-kinase regulatory subunit gamma isoform X1 [K02649]
PIK3R2 (126030200): phosphatidylinositol 3-kinase regulatory subunit beta [K02649]
GSK3B (126026205): glycogen synthase kinase-3 beta isoform X1 [K03083; EC 2.7.11.26]
TNF (125996221): tumor necrosis factor [K03156]
TNFRSF1A (126006951): LOW QUALITY PROTEIN: tumor necrosis factor receptor superfamily member 1A [K03158]
RPS6KA3 (125998721): ribosomal protein S6 kinase alpha-3 [K04373; EC 2.7.11.1]
RPS6KA1 (126011044): ribosomal protein S6 kinase alpha-1 isoform X1 [K04373; EC 2.7.11.1]
RPS6KA2 (126024784): LOW QUALITY PROTEIN: ribosomal protein S6 kinase alpha-2 [K04373; EC 2.7.11.1]
MAPK9 (126015663): mitogen-activated protein kinase 9 isoform X1 [K04440; EC 2.7.11.24]
MAPK10 (126032054): mitogen-activated protein kinase 10 isoform X1 [K04440; EC 2.7.11.24]
MAPK8 (126033690): mitogen-activated protein kinase 8 isoform X1 [K04440; EC 2.7.11.24]
AKT3 (126013417): RAC-gamma serine/threonine-protein kinase isoform X1 [K04456; EC 2.7.11.1]
AKT2 (126028133): RAC-beta serine/threonine-protein kinase [K04456; EC 2.7.11.1]
AKT1 (126033346): RAC-alpha serine/threonine-protein kinase [K04456; EC 2.7.11.1]
INS (126019098): insulin [K04526]
INSR (126031127): insulin receptor [K04527; EC 2.7.10.1]
RPS6KB1 (126006378): ribosomal protein S6 kinase beta-1 [K04688; EC 2.7.11.1]
RPS6KB2 (126019034): ribosomal protein S6 kinase beta-2 isoform X1 [K04688; EC 2.7.11.1]
STAT3 (126020260): signal transducer and activator of transcription 3 [K04692]
SOCS3 (126013658): suppressor of cytokine signaling 3 [K04696]
NFKBIA (125998702): NF-kappa-B inhibitor alpha [K04734]
RELA (126019025): transcription factor p65 [K04735]
PTPRF (126010994): LOW QUALITY PROTEIN: receptor-type tyrosine-protein phosphatase F [K05695; EC 3.1.3.48]
PTPN1 (126019145): tyrosine-protein phosphatase non-receptor type 1 isoform X1 [K05696; EC 3.1.3.48]
CREB1 (126008959): cyclic AMP-responsive element-binding protein 1 [K05870]
PRKCD (126013204): protein kinase C delta type [K06068; EC 2.7.11.13]
126022453: platelet glycoprotein 4 [K06259]
126022459: platelet glycoprotein 4-like [K06259]
PPP1CA (126019027): serine/threonine-protein phosphatase PP1-alpha catalytic subunit [K06269; EC 3.1.3.16]
PPP1CB (126023861): LOW QUALITY PROTEIN: serine/threonine-protein phosphatase PP1-beta catalytic subunit [K06269; EC 3.1.3.16]
PPP1CC (126031078): serine/threonine-protein phosphatase PP1-gamma catalytic subunit [K06269; EC 3.1.3.16]
PDPK1 (126001240): 3-phosphoinositide-dependent protein kinase 1 isoform X1 [K06276; EC 2.7.11.1]
IRS2 (126015552): insulin receptor substrate 2 [K07187]
PPP1R3C (125994799): protein phosphatase 1 regulatory subunit 3A/B/C/D/E [K07189]
PPP1R3E (126001466): protein phosphatase 1 regulatory subunit 3A/B/C/D/E [K07189]
PPP1R3B (126006849): protein phosphatase 1 regulatory subunit 3A/B/C/D/E [K07189]
PPP1R3D (126013323): protein phosphatase 1 regulatory subunit 3A/B/C/D/E [K07189]
PPP1R3A (126022265): protein phosphatase 1 regulatory subunit 3A/B/C/D/E [K07189]
SLC2A4 (125997945): solute carrier family 2, facilitated glucose transporter member 4 [K07191]
SREBF1 (126013653): sterol regulatory element-binding protein 1 isoform X1 [K07197]
PRKAA1 (126000044): LOW QUALITY PROTEIN: 5'-AMP-activated protein kinase catalytic subunit alpha-1 [K07198; EC 2.7.11.31]
PRKAA2 (126010983): LOW QUALITY PROTEIN: 5'-AMP-activated protein kinase catalytic subunit alpha-2 [K07198; EC 2.7.11.31]
PRKAB2 (126020754): 5'-AMP-activated protein kinase subunit beta-2 [K07199]
PRKAB1 (126030640): 5'-AMP-activated protein kinase subunit beta-1 [K07199]
PRKAG3 (126001663): 5'-AMP-activated protein kinase subunit gamma-3 [K07200]
PRKAG2 (126014825): 5'-AMP-activated protein kinase subunit gamma-2 isoform X1 [K07200]
PRKAG1 (126022562): 5'-AMP-activated protein kinase subunit gamma-1 [K07200]
FOXO1 (126016208): forkhead box protein O1 [K07201]
PPARGC1A (126032337): peroxisome proliferator-activated receptor gamma coactivator 1-alpha isoform X1 [K07202]
MTOR (126011494): serine/threonine-protein kinase mTOR [K07203; EC 2.7.11.1]
IKBKB (126006407): inhibitor of nuclear factor kappa-B kinase subunit beta isoform X1 [K07209; EC 2.7.11.10]
126002199: LOW QUALITY PROTEIN: tyrosine-protein phosphatase non-receptor type 11-like [K07293; EC 3.1.3.48]
PTPN11 (126031062): tyrosine-protein phosphatase non-receptor type 11 isoform X1 [K07293; EC 3.1.3.48]
PPARA (126006180): peroxisome proliferator-activated receptor alpha [K07294]
SLC2A1 (126011106): solute carrier family 2, facilitated glucose transporter member 1 [K07299]
SLC2A2 (126011766): solute carrier family 2, facilitated glucose transporter member 2 [K07593]
NR1H2 (126028000): liver X receptor beta [K08535]
NR1H3 (126017928): oxysterols receptor LXR-alpha [K08536]
SLC27A4 (126009534): solute carrier family 27 (fatty acid transporter), member 1/4 [K08745; EC 6.2.1.-]
SLC27A1 (126029425): solute carrier family 27 (fatty acid transporter), member 1/4 [K08745; EC 6.2.1.-]
SLC27A2 (126020050): long-chain fatty acid transport protein 2 [K08746; EC 6.2.1.-, 6.2.1.3]
SLC27A5 (126027979): long-chain fatty acid transport protein 5 [K08748; EC 6.2.1.7]
SLC27A6 (126027730): solute carrier family 27 (fatty acid transporter), member 6 [K08749]
CPT1A (126019050): carnitine O-palmitoyltransferase 1, liver isoform [K08765; EC 2.3.1.21]
SLC27A3 (126020725): solute carrier family 27 (fatty acid transporter), member 3 [K08772; EC 6.2.1.-]
CREB5 (126020515): cyclic AMP-responsive element-binding protein 5 [K09047]
CREB3 (126009210): LOW QUALITY PROTEIN: cyclic AMP-responsive element-binding protein 3 [K09048]
CREB3L2 (126012179): cyclic AMP-responsive element-binding protein 3-like protein 2 [K09048]
CREB3L1 (126017927): cyclic AMP-responsive element-binding protein 3-like protein 1 [K09048]
CREB3L4 (126020129): cyclic AMP-responsive element-binding protein 3-like protein 4 [K09048]
CREB3L3 (126029685): cyclic AMP-responsive element-binding protein 3-like protein 3 [K09048]
MLXIP (126001053): MLX-interacting protein [K09113]
MLX (126018732): max-like protein X isoform X1 [K09113]
MLXIPL (126029560): carbohydrate-responsive element-binding protein [K09113]
OGT (125999159): UDP-N-acetylglucosamine--peptide N-acetylglucosaminyltransferase 110 kDa subunit isoform X1 [K09667; EC 2.4.1.255]
AGT (126013421): angiotensinogen [K09821]
NOS3 (126021768): nitric oxide synthase, endothelial [K13242; EC 1.14.13.39]
OGA (126033807): protein O-GlcNAcase [K15719; EC 3.2.1.169, 2.3.1.48]
IRS1 (126001122): insulin receptor substrate 1 [K16172]
CRTC2 (126020792): CREB-regulated transcription coactivator 2 [K16333]
PTPA (126009561): serine/threonine-protein phosphatase 2A activator [K17605]
TBC1D4 (126016345): TBC1 domain family member 4 isoform X1 [K17902]
PPARGC1B (126006405): peroxisome proliferator-activated receptor gamma coactivator 1-beta [K17962]
PRKCE (126023927): protein kinase C epsilon type isoform X1 [K18050; EC 2.7.11.13]
PRKCQ (126013283): protein kinase C theta type [K18052; EC 2.7.11.13]
PRKCZ (126010949): protein kinase C zeta type [K18952; EC 2.7.11.13]
TRIB3 (126017392): tribbles homolog 3 [K19518]
CPT1B (126006359): carnitine O-palmitoyltransferase 1, muscle isoform [K19523; EC 2.3.1.21]
PRKCB (126030861): protein kinase C beta type isoform X1 [K19662; EC 2.7.11.13]
